One subsystem of Haecon_GEMv0.2 (haecon-GEM), a genome-scale metabolic model of Haemonchus contortus: 3419 reactions and 177 genes (part 13 of 15).

2879. Transport of Sphingomyelin (D18:0/24:0), Active Transport, EC 3.6.3.44
   ATP [cytosol] + H2O [cytosol] + Sm (D18:0/24:0), Sphingomyelin [cytosol] -> ADP [cytosol] + H+ [cytosol] + Pi [cytosol] + Sm (D18:0/24:0), Sphingomyelin [extracellular]
   Genes: V3C99_006669

2880. Transport of Sphingomyelin (D18:0/25:0), Active Transport, EC 3.6.3.44
   ATP [cytosol] + H2O [cytosol] + Sm (D18:0/25:0), Sphingomyelin [cytosol] -> ADP [cytosol] + H+ [cytosol] + Pi [cytosol] + Sm (D18:0/25:0), Sphingomyelin [extracellular]
   Genes: V3C99_006669

2881. Transport of 2-Hydroxy-Isocaproate, Extracellular, Uptake, EC 3.6.3.44
   2-Hydroxy-Isocaproate [extracellular] <-> 2-Hydroxy-Isocaproate [cytosol]

2882. Transport of 2-Hydroxy-Glutarate, Extracellular
   2-Hydroxy-Glutarate [cytosol] -> 2-Hydroxy-Glutarate [extracellular]
   Evidence: PMID 16573641

2883. Transport of Glutarate, Extracellular
   Glutarate [cytosol] -> Glutarate [extracellular]

2884. Transport of 7Z, 10Z-Hexadecadienoic Acid into Extracellular Space
   ATP [cytosol] + H2O [cytosol] + 7Z,10Z-Hexadecadienoic Acid [cytosol] -> ADP [cytosol] + H+ [cytosol] + Pi [cytosol] + 7Z,10Z-Hexadecadienoic Acid [extracellular]
   Evidence: PMID 24653705, 9831619, 5555776, 23104810

2885. Transport of 7, 10, 13-Hexadecatrienoic Acid into Extracellular Space
   ATP [cytosol] + H2O [cytosol] + (Z,Z,Z)-7,10,13-Hexadecatrienoic Acid [cytosol] -> ADP [cytosol] + H+ [cytosol] + Pi [cytosol] + (Z,Z,Z)-7,10,13-Hexadecatrienoic Acid [extracellular]
   Evidence: PMID 24653705, 9831619, 5555776, 23104810

2886. Transport of Trans-Delta-2-Heptadecanoic Acid, Extracellular
   ATP [cytosol] + H2O [cytosol] + Trans-Delta-2-Heptadecanoic Acid [cytosol] -> ADP [cytosol] + H+ [cytosol] + Pi [cytosol] + Trans-Delta-2-Heptadecanoic Acid [extracellular]
   Evidence: PMID 24653705, 9831619, 5555776, 23104810

2887. Transport of Trans, Cis, Cis-2, 11, 14-Eicosatrienoic Acid
   ATP [cytosol] + H2O [cytosol] + Trans,Cis,Cis-2,11,14-Eicosatrienoic Acid [cytosol] -> ADP [cytosol] + H+ [cytosol] + Pi [cytosol] + Trans,Cis,Cis-2,11,14-Eicosatrienoic Acid [extracellular]

2888. Transport of 5, 8, 11, 14, 17-Eicosapentenoic Acid, Extracellular Space
   ATP [cytosol] + H2O [cytosol] + 5,8,11,14,17-Eicosapentenoic Acid [cytosol] -> ADP [cytosol] + H+ [cytosol] + Pi [cytosol] + 5,8,11,14,17-Eicosapentenoic Acid [extracellular]
   Evidence: PMID 24653705, 9831619, 5555776, 23104810

2889. Transport of Androst-4-Ene-3, 17-Dione, Extracellular
   4-androstene-3,17-dione [cytosol] + ATP [cytosol] + H2O [cytosol] -> ADP [cytosol] + H+ [cytosol] + Pi [cytosol] + 4-androstene-3,17-dione [extracellular]
   Genes: V3C99_006669
   Evidence: PMID 15290871

2890. Transport of 5Alpha-Androstane-3Alpha, 17Beta-Diol, Extracellular
   5alpha-androstane-3alpha,17beta-diol [cytosol] + ATP [cytosol] + H2O [cytosol] -> ADP [cytosol] + H+ [cytosol] + Pi [cytosol] + 5alpha-androstane-3alpha,17beta-diol [extracellular]
   Genes: V3C99_006669
   Evidence: PMID 15290871

2891. Transport of 2-Hydroxyestradiol-17Beta, Extracellular
   2-hydroxyestradiol-17beta [cytosol] + ATP [cytosol] + H2O [cytosol] -> ADP [cytosol] + H+ [cytosol] + Pi [cytosol] + 2-hydroxyestradiol-17beta [extracellular]
   Genes: V3C99_006669
   Evidence: PMID 15290871

2892. Transport of 2-Methoxyestrone, Extracellular
   2-methoxyestrone [cytosol] + ATP [cytosol] + H2O [cytosol] -> ADP [cytosol] + H+ [cytosol] + Pi [cytosol] + 2-methoxyestrone [extracellular]
   Genes: V3C99_006669
   Evidence: PMID 15290871

2893. Transport of 2-Methoxyestradiol-17Beta, Extracellular
   2-methoxyestradiol-17beta [cytosol] + ATP [cytosol] + H2O [cytosol] -> ADP [cytosol] + H+ [cytosol] + Pi [cytosol] + 2-methoxyestradiol-17beta [extracellular]
   Genes: V3C99_006669
   Evidence: PMID 15290871

2894. Transport of 21-Hydroxyallopregnanolone, Extracellular
   21-hydroxyallopregnanolone [cytosol] + ATP [cytosol] + H2O [cytosol] -> ADP [cytosol] + H+ [cytosol] + Pi [cytosol] + 21-hydroxyallopregnanolone [extracellular]
   Genes: V3C99_006669
   Evidence: PMID 15290871

2895. Transport of 11-Deoxycortisol, Extracellular
   11-deoxycortisol [cytosol] + ATP [cytosol] + H2O [cytosol] -> ADP [cytosol] + H+ [cytosol] + Pi [cytosol] + 11-deoxycortisol [extracellular]
   Genes: V3C99_006669
   Evidence: PMID 15290871

2896. Transport of 11-Deoxycorticosterone, Extracellular
   11-deoxycorticosterone [cytosol] + ATP [cytosol] + H2O [cytosol] -> ADP [cytosol] + H+ [cytosol] + Pi [cytosol] + 11-deoxycorticosterone [extracellular]
   Genes: V3C99_006669
   Evidence: PMID 15290871

2897. Transport of Pregnenolone, Extracellular
   ATP [cytosol] + H2O [cytosol] + pregnenolone [cytosol] -> ADP [cytosol] + H+ [cytosol] + Pi [cytosol] + pregnenolone [extracellular]
   Genes: V3C99_006669
   Evidence: PMID 15290871

2898. Transport of Allopregnanolone, Extracellular
   allopregnanolone [cytosol] + ATP [cytosol] + H2O [cytosol] -> ADP [cytosol] + H+ [cytosol] + Pi [cytosol] + allopregnanolone [extracellular]
   Genes: V3C99_006669
   Evidence: PMID 15290871

2899. Transport of 17Alpha-Hydroxyprogesterone, Extracellular
   17alpha-hydroxyprogesterone [cytosol] + ATP [cytosol] + H2O [cytosol] -> ADP [cytosol] + H+ [cytosol] + Pi [cytosol] + 17alpha-hydroxyprogesterone [extracellular]
   Genes: V3C99_006669
   Evidence: PMID 15290871

2900. Transport of 17Alpha-Hydroxypregnenolone, Extracellular
   17alpha-hydroxypregnenolone [cytosol] + ATP [cytosol] + H2O [cytosol] -> ADP [cytosol] + H+ [cytosol] + Pi [cytosol] + 17alpha-hydroxypregnenolone [extracellular]
   Genes: V3C99_006669
   Evidence: PMID 15290871

2901. Transport of 5Alpha-Pregnane-3, 20-Dione, Extracellular
   5alpha-pregnane-3,20-dione [cytosol] + ATP [cytosol] + H2O [cytosol] -> ADP [cytosol] + H+ [cytosol] + Pi [cytosol] + 5alpha-pregnane-3,20-dione [extracellular]
   Genes: V3C99_006669
   Evidence: PMID 15290871

2902. Transport of Pregnenolone Sulfate, Extracellular
   ATP [cytosol] + H2O [cytosol] + pregnenolone sulfate [cytosol] -> ADP [cytosol] + H+ [cytosol] + Pi [cytosol] + pregnenolone sulfate [extracellular]
   Genes: V3C99_006669
   Evidence: PMID 15290871

2903. Transport of 17Alpha-Hydroxypregnenolone Sulfate, Extracellular
   17alpha-hydroxypregnenolone sulfate [cytosol] + ATP [cytosol] + H2O [cytosol] -> ADP [cytosol] + H+ [cytosol] + Pi [cytosol] + 17alpha-hydroxypregnenolone sulfate [extracellular]
   Genes: V3C99_006669
   Evidence: PMID 15290871

2904. Transport by Atb Binding Cassette Transporter ABCc2 into Extracellular Space, EC 3.6.3.44
   ATP [cytosol] + coproporphyrin I [cytosol] + H2O [cytosol] -> ADP [cytosol] + coproporphyrin I [extracellular] + H+ [cytosol] + Pi [cytosol]
   Genes: V3C99_017265
   Evidence: PMID 19656454

2905. Transport in via Sodium Symport into Extracellular Space
   Na+ [extracellular] + selenomethionine [extracellular] -> Na+ [cytosol] + selenomethionine [cytosol]
   Genes: (V3C99_017307 and V3C99_017463) or V3C99_017463
   Evidence: PMID 2723818

2906. Assumed Passive Diffusion into Extracellular Space
   selenomethionine [extracellular] <-> selenomethionine [cytosol]

2907. Transport by Atb Binding Cassette Transporter ABCc2 into Extracellular Space
   ATP [cytosol] + coproporphyrin III [cytosol] + H2O [cytosol] -> ADP [cytosol] + coproporphyrin III [extracellular] + H+ [cytosol] + Pi [cytosol]
   Genes: V3C99_001963 or V3C99_017265
   Evidence: PMID 19656454, 25573285

2908. Transport by Ent1/Ent2 into Extracellular Space
   quinonoid dihydrobiopterin [extracellular] <-> quinonoid dihydrobiopterin [cytosol]
   Genes: V3C99_006581
   Evidence: PMID 20956085

2909. Transport by ABCa11 into Extracellular Space
   5,10-methylene-THF [cytosol] + ATP [cytosol] + H2O [cytosol] -> ADP [cytosol] + H+ [cytosol] + Pi [cytosol] + 5,10-methylene-THF [extracellular]
   Genes: V3C99_006669 or V3C99_017265 or V3C99_019165
   Evidence: PMID 21568705

2910. Transport of Isobutyrylglycine into Cytosol
   isobutyrylglycine [mitochondria] -> isobutyrylglycine [cytosol]
   Evidence: PMID 20836999

2911. Transport of Isobutyrylglycine into Extracellular Space, EC 3.1.2.2
   isobutyrylglycine [cytosol] -> isobutyrylglycine [extracellular]
   Evidence: PMID 20836999

2912. Transport of N-Acetyl-L-Cysteine into Cytosol
   N-acetyl-L-cysteine [mitochondria] <-> N-acetyl-L-cysteine [cytosol]

2913. Transport of N-Acetyl-L-Cysteine into Extracellular Space
   N-acetyl-L-cysteine [cytosol] <-> N-acetyl-L-cysteine [extracellular]

2914. Transport of Trans-4-Coumarate, Mitochondrial
   4-coumarate [mitochondria] <-> 4-coumarate [cytosol]

2915. Transport of 4-Hydroxybenzoate, Extracellular Space
   4-hydroxybenzoate [cytosol] -> 4-hydroxybenzoate [extracellular]

2916. Transport of Succinic Semialdehyde, Mitochondrial
   succinate semialdehyde [mitochondria] <-> succinate semialdehyde [cytosol]

2917. Transport of Succinic Semialdehyde, Extracellular Space, EC 3.1.2.2
   succinate semialdehyde [cytosol] <-> succinate semialdehyde [extracellular]

2918. Transport of 15(R)-HEPE, Endoplasmatic Reticulum, Active Transport
   15(R)-HEPE [endoplasmic reticulum] + ATP [endoplasmic reticulum] + H2O [endoplasmic reticulum] -> 15(R)-HEPE [cytosol] + ADP [endoplasmic reticulum] + H+ [endoplasmic reticulum] + Pi [endoplasmic reticulum]
   Evidence: PMID 24653705, 9831619, 5555776, 23104810

2919. Transport of 15(R)-HEPE, Extracellular Space, Active Transport, EC 3.1.2.2
   15(R)-HEPE [cytosol] + ATP [cytosol] + H2O [cytosol] -> ADP [cytosol] + H+ [cytosol] + Pi [cytosol] + 15(R)-HEPE [extracellular]
   Evidence: PMID 24653705, 9831619, 5555776, 23104810

2920. Transport of Succinic Semialdehyde, Mitochondrial
   ecgonine-methyl ester [endoplasmic reticulum] <-> ecgonine-methyl ester [cytosol]

2921. Transport of Succinic Semialdehyde, Extracellular Space
   ecgonine-methyl ester [cytosol] <-> ecgonine-methyl ester [extracellular]

2922. Transport of 12 Hydroxy Arachidonic Acid, Endoplasmatic Reticulum, Active Transport
   12-hydroxy-arachidonate [endoplasmic reticulum] + ATP [endoplasmic reticulum] + H2O [endoplasmic reticulum] -> ADP [endoplasmic reticulum] + H+ [endoplasmic reticulum] + Pi [endoplasmic reticulum] + 12-hydroxy-arachidonate [cytosol]
   Evidence: PMID 9831619, 5555776, 23104810

2923. Transport of 12 Hydroxy Arachidonic Acid, Extracellular Space, Active Transport
   ATP [cytosol] + H2O [cytosol] + 12-hydroxy-arachidonate [cytosol] -> ADP [cytosol] + H+ [cytosol] + Pi [cytosol] + 12-hydroxy-arachidonate [extracellular]
   Evidence: PMID 9831619, 5555776, 23104810

2924. Transport of 18 Hydroxy Arachidonic Acid, Endoplasmatic Reticulum, Active Transport
   18-hydroxy-arachidonate [endoplasmic reticulum] + ATP [endoplasmic reticulum] + H2O [endoplasmic reticulum] -> ADP [endoplasmic reticulum] + H+ [endoplasmic reticulum] + Pi [endoplasmic reticulum] + 18-hydroxy-arachidonate [cytosol]
   Evidence: PMID 9831619, 5555776, 23104810

2925. Transport of 18 Hydroxy Arachidonic Acid, Extracellular Space, Active Transport
   ATP [cytosol] + H2O [cytosol] + 18-hydroxy-arachidonate [cytosol] -> ADP [cytosol] + H+ [cytosol] + Pi [cytosol] + 18-hydroxy-arachidonate [extracellular]
   Evidence: PMID 9831619, 5555776, 23104810

2926. Transport of Squalene, Endoplasmatic Reticulum, within Chylomicron
   squalene [endoplasmic reticulum] -> squalene [cytosol]
   Evidence: PMID 10998465

2927. Transport of Squalene, Extracellular Space, within Chylomicron
   squalene [cytosol] -> squalene [extracellular]
   Evidence: PMID 10998465

2928. Transport of 5-Guanidino-2-Oxopentanoic Acid, Peroxisomal
   5-guanidino-2-oxopentanoate [peroxisome] <-> 5-guanidino-2-oxopentanoate [cytosol]

2929. Transport of 5-Guanidino-2-Oxopentanoic Acid, Extracellular
   5-guanidino-2-oxopentanoate [cytosol] <-> 5-guanidino-2-oxopentanoate [extracellular]

2930. Transport of 3Beta-Hydroxyandrost-5-En-17-One
   ATP [cytosol] + dehydroepiandrosterone [cytosol] + H2O [cytosol] -> ADP [cytosol] + H+ [cytosol] + Pi [cytosol] + dehydroepiandrosterone [extracellular]
   Evidence: PMID 15448171

2931. Transport of 16Alpha-Hydroxydehydroepiandrosterone, Endoplasmatic Reticulum
   16alpha-hydroxydehydroepiandrosterone [endoplasmic reticulum] + ATP [cytosol] + H2O [cytosol] -> ADP [cytosol] + H+ [cytosol] + Pi [cytosol] + 16alpha-hydroxydehydroepiandrosterone [cytosol]
   Evidence: PMID 15290871

2932. Transport of 16Alpha-Hydroxydehydroepiandrosterone, Extracellular
   ATP [cytosol] + H2O [cytosol] + 16alpha-hydroxydehydroepiandrosterone [cytosol] -> ADP [cytosol] + H+ [cytosol] + Pi [cytosol] + 16alpha-hydroxydehydroepiandrosterone [extracellular]
   Genes: V3C99_006669
   Evidence: PMID 15290871

2933. Transport of 5Alpha-Androstane-3, 17-Dione, Endoplasmatic Reticulum
   5alpha-androstane-3,17-dione [endoplasmic reticulum] + ATP [cytosol] + H2O [cytosol] -> 5alpha-androstane-3,17-dione [cytosol] + ADP [cytosol] + H+ [cytosol] + Pi [cytosol]
   Evidence: PMID 15290871

2934. Transport of 5Alpha-Androstane-3, 17-Dione, Extracellular
   5alpha-androstane-3,17-dione [cytosol] + ATP [cytosol] + H2O [cytosol] -> ADP [cytosol] + H+ [cytosol] + Pi [cytosol] + 5alpha-androstane-3,17-dione [extracellular]
   Genes: V3C99_006669
   Evidence: PMID 15290871

2935. Transport of Estrone, Extracellular
   ATP [cytosol] + estrone [cytosol] + H2O [cytosol] -> ADP [cytosol] + H+ [cytosol] + Pi [cytosol] + estrone [extracellular]
   Evidence: PMID 15290871, 11105986

2936. Transport of 2-Hydroxyestrone, Extracellular
   2-hydroxyestrone [cytosol] + ATP [cytosol] + H2O [cytosol] -> ADP [cytosol] + H+ [cytosol] + Pi [cytosol] + 2-hydroxyestrone [extracellular]
   Evidence: PMID 15290871, 11105986

2937. Transport of Cholesterol-Ester-Palm, Endoplasmatic Reticulum, within Lipoproteins
   cholesterol-ester-palm [endoplasmic reticulum] -> cholesterol-ester-palm [cytosol]
   Evidence: PMID 10998465

2938. Transport of Cholesterol-Ester-Palm, Extracellular Space, within Lipoproteins
   cholesterol-ester-palm [cytosol] -> cholesterol-ester-palm [extracellular]
   Evidence: PMID 10998465

2939. Transport of (24S)-24-Hydroxycholesterol, Endoplasmatic Reticulum, within Lipoproteins
   24-hydroxycholesterol [endoplasmic reticulum] -> 24-hydroxycholesterol [cytosol]
   Evidence: PMID 10998465

2940. Transport of (24S)-24-Hydroxycholesterol, Extracellular Space, within Lipoproteins
   24-hydroxycholesterol [cytosol] -> 24-hydroxycholesterol [extracellular]
   Evidence: PMID 10998465

2941. Transport of 25-Hydroxycholesterol, Endoplasmatic Reticulum, within Lipoproteins
   25-hydroxycholesterol [endoplasmic reticulum] -> 25-hydroxycholesterol [cytosol]
   Evidence: PMID 10998465

2942. Transport of 25-Hydroxycholesterol, Extracellular Space, within Lipoproteins
   25-hydroxycholesterol [cytosol] -> 25-hydroxycholesterol [extracellular]
   Evidence: PMID 10998465

2943. Transport of Desmosterol, Endoplasmatic Reticulum, within Lipoproteins
   desmosterol [endoplasmic reticulum] -> desmosterol [cytosol]
   Evidence: PMID 10998465

2944. Transport of Desmosterol, Extracellular Space, within Lipoproteins
   desmosterol [cytosol] -> desmosterol [extracellular]
   Evidence: PMID 10998465

2945. Transport of Cholesterol Sulfate, Extracellular Space, within Lipoproteins
   cholesterol-sulfate [cytosol] -> cholesterol-sulfate [extracellular]
   Evidence: PMID 10998465

2946. Transport of 3-Iodo-L-Tyrosine
   3-iodo-L-tyrosine [cytosol] + Na+ [extracellular] <-> Na+ [cytosol] + 3-iodo-L-tyrosine [extracellular]

2947. Transport of 3, 5-Diiodo-L-Tyrosine
   3,5-diiodo-L-tyrosine [cytosol] + Na+ [extracellular] <-> Na+ [cytosol] + 3,5-diiodo-L-tyrosine [extracellular]

2948. Transport of 13-Cis-Retinoate
   13-cis-retinoate [cytosol] <-> 13-cis-retinoate [extracellular]

2949. Transport of 9-Cis-Retinoate
   9-cis-retinoate [cytosol] <-> 9-cis-retinoate [extracellular]

2950. 2, 5-Dihydroxybenzoate Diffusion, Cytosol
   2,5-dihydroxybenzoate [cytosol] <-> 2,5-dihydroxybenzoate [extracellular]

2951. Formyl-N-Acetyl-5-Methoxykynurenamine Diffusion, Cytosol
   formyl-N-acetyl-5-methoxykynurenamine [cytosol] <-> formyl-N-acetyl-5-methoxykynurenamine [extracellular]

2952. Peroxynitrite Diffusion, Cytosol
   peroxynitrite [cytosol] <-> peroxynitrite [extracellular]
   Evidence: PMID 19267456

2953. Transport of HomocysteineThiolactone
   homocysteine-thiolactone [cytosol] <-> homocysteine-thiolactone [extracellular]
   Evidence: PMID 22406444

2954. Transport (ATP-Dependent) into Extracellular Space
   ATP [cytosol] + gamma-glutamyl-cysteine [cytosol] + H2O [cytosol] -> ADP [cytosol] + H+ [cytosol] + Pi [cytosol] + gamma-glutamyl-cysteine [extracellular]
   Evidence: PMID 12897433

2955. Melatonin Diffusion, Cytosol
   melatonin [cytosol] -> melatonin [extracellular]
   Evidence: PMID 15649735

2956. 6-Hydroxymelatonin Diffusion, Cytosol
   6-hydroxymelatonin [cytosol] -> 6-hydroxymelatonin [extracellular]

2957. Assumed Passive Diffusion into Extracellular Space
   picolinic acid [cytosol] <-> picolinic acid [extracellular]

2958. Assumed Passive Diffusion into Extracellular Space
   uroporphyrin I [cytosol] <-> uroporphyrin I [extracellular]

2959. Assumed Passive Diffusion into Extracellular Space
   porphobilinogen [cytosol] <-> porphobilinogen [extracellular]

2960. Assumed Passive Diffusion into Extracellular Space
   propane-1,2-diol [cytosol] <-> propane-1,2-diol [extracellular]

2961. Assumed Passive Diffusion into Extracellular Space
   S-adenosylmethioninamine [cytosol] <-> S-adenosylmethioninamine [extracellular]
   Evidence: PMID 12031851

2962. Assumed Passive Diffusion into Extracellular Space
   L-xylulose [cytosol] <-> L-xylulose [extracellular]

2963. Assumed Passive Diffusion into Extracellular Space
   D-xylulose [cytosol] <-> D-xylulose [extracellular]

2964. Assumed Passive Diffusion into Extracellular Space
   D-gluconic acid [cytosol] <-> D-gluconic acid [extracellular]

2965. Assumed Passive Diffusion into Extracellular Space
   malonic-dialdehyde [cytosol] <-> malonic-dialdehyde [extracellular]
   Evidence: PMID 7132582

2966. Assumed Passive Diffusion into Extracellular Space
   Methanethiol [cytosol] <-> Methanethiol [extracellular]

2967. Assumed Passive Diffusion into Extracellular Space
   imidazole-4-acetate [extracellular] <-> imidazole-4-acetate [cytosol]

2968. Passive Diffusion into Extracellular Space
   sphinganine [extracellular] <-> sphinganine [cytosol]
   Evidence: PMID 16009329, 25133174

2969. MAR08737
   sphinganine [cytosol] <-> sphinganine [endoplasmic reticulum]

2970. Sphinganine Intracellular Transport
   sphinganine [cytosol] <-> sphinganine [nucleus]

2971. Sphinganine Intracellular Transport
   sphinganine [cytosol] <-> sphinganine [Golgi apparatus]

2972. Assumed Passive Diffusion into Extracellular Space
   2-arachidonoylglycerol [cytosol] <-> 2-arachidonoylglycerol [extracellular]
   Evidence: PMID 16808043, 25817877

2973. Assumed Passive Diffusion into Extracellular Space
   calcitriol [cytosol] -> calcitriol [extracellular]

2974. Transport (ATP-Dependent) into Extracellular Space
   12,13-hydroxyoctadec-9(z)-enoate [cytosol] + ATP [cytosol] + H2O [cytosol] -> ADP [cytosol] + H+ [cytosol] + Pi [cytosol] + 12,13-hydroxyoctadec-9(z)-enoate [extracellular]
   Evidence: PMID 9831619, 5555776, 23104810

2975. Transport (ATP-Dependent) into Extracellular Space
   9,10-hydroxyoctadec-12(Z)-enoate [cytosol] + ATP [cytosol] + H2O [cytosol] -> ADP [cytosol] + H+ [cytosol] + Pi [cytosol] + 9,10-hydroxyoctadec-12(Z)-enoate [extracellular]
   Evidence: PMID 9831619, 5555776, 23104810

2976. Transport to Extracellular Space
   fructose-1,6-bisphosphate [cytosol] <-> fructose-1,6-bisphosphate [extracellular]

2977. Transport of Cocaine
   cocaine [extracellular] <-> cocaine [cytosol]

2978. Transport of Cocaine, Endoplasmic Reticulum
   cocaine [cytosol] <-> cocaine [endoplasmic reticulum]

2979. Transport of 5-Amino-2-Oxopentanoic Acid, Peroxisome
   5-amino-2-oxopentanoic acid [peroxisome] <-> 5-amino-2-oxopentanoic acid [cytosol]

2980. Transport of 5-Amino-2-Oxopentanoic Acid, Extracellular
   5-amino-2-oxopentanoic acid [cytosol] <-> 5-amino-2-oxopentanoic acid [extracellular]

2981. Transport of Lanosterol, Endoplasmic Reticulum
   lanosterol [endoplasmic reticulum] -> lanosterol [cytosol]

2982. Transport of Lanosterol
   lanosterol [cytosol] -> lanosterol [extracellular]
   Evidence: PMID 10998465

2983. Transport of Apo B, Extracellular
   apoB100 [cytosol] <-> apoB100 [extracellular]

2984. Transport of Apo C1, Extracellular
   apoC1 [cytosol] <-> apoC1 [extracellular]

2985. Transport of Apo C2, Extracellular
   apoC2 [cytosol] <-> apoC2 [extracellular]

2986. Transport of Apo C3, Extracellular
   apoC3 [cytosol] <-> apoC3 [extracellular]

2987. Transport of Apo E, Extracellular
   apoE [cytosol] <-> apoE [extracellular]

2988. Dopamine 4-0-Sulfate Transport (Diffusion)
   Dopamine 4-O-Sulphate [cytosol] -> Dopamine 4-O-Sulphate [extracellular]
   Evidence: PMID 23826355

2989. Transport of 5-S-Glutathionyl-L-Dopa, EC 3.6.3.44
   5-S-glutathionyl-L-dopa [cytosol] + ATP [cytosol] + H2O [cytosol] -> ADP [cytosol] + H+ [cytosol] + Pi [cytosol] + 5-S-glutathionyl-L-dopa [extracellular]
   Genes: V3C99_005336
   Evidence: PMID 9164836

2990. Transport of 5-S-Cysteinyldopa
   5-S-cysteinyldopa [cytosol] <-> 5-S-cysteinyldopa [extracellular]

2991. Transport of 4-S-Glutathionyl-5, 6-Dihydroxyindoline
   ATP [cytosol] + H2O [cytosol] + 4-S-Glutathionyl-5,6-Dihydroxyindoline [cytosol] -> ADP [cytosol] + H+ [cytosol] + Pi [cytosol] + 4-S-Glutathionyl-5,6-Dihydroxyindoline [extracellular]

2992. Transport of 5-S-Cysteinyldopamine
   5-S-Cysteinyldopamine [cytosol] <-> 5-S-Cysteinyldopamine [extracellular]

2993. Transport of 5-S-Glutathionyl-Dopamine, EC 3.6.3.44
   5-S-glutathionyl-dopamine [cytosol] + ATP [cytosol] + H2O [cytosol] -> ADP [cytosol] + H+ [cytosol] + Pi [cytosol] + 5-S-glutathionyl-dopamine [extracellular]
   Genes: V3C99_005336

2994. Transport of 6, 7-Dihydroxy-1, 2, 3, 4-Tetrahydroisoquinoline
   6,7-dihydroxy-1,2,3,4-tetrahydroisoquinoline [cytosol] <-> 6,7-dihydroxy-1,2,3,4-tetrahydroisoquinoline [extracellular]
   Evidence: PMID 8420138

2995. Transport of 6, 7-Dihydroxy-1, 2, 3, 4-Tetrahydroisoquinoline
   1,2-dehydrosalsolinol [cytosol] <-> 1,2-dehydrosalsolinol [extracellular]
   Evidence: PMID 8420138

2996. Ganglioside Ga1 (Asialo Gm1) Endocytosis
   GA1 [extracellular] -> GA1 [lysosome]

2997. Ganglioside Gm1A Endocytosis
   GM1alpha [extracellular] -> GM1alpha [lysosome]

2998. Ganglioside Gm2A Endocytosis
   GM2alpha [extracellular] -> GM2alpha [lysosome]

2999. Lactosylceramide Endocytosis
   Galactosyl Glucosyl Ceramide [extracellular] -> Galactosyl Glucosyl Ceramide [Golgi apparatus]

3000. Lactosylceramide Endocytosis
   Galactosyl Glucosyl Ceramide [extracellular] -> Galactosyl Glucosyl Ceramide [lysosome]

3001. Ganglioside Gd3 Endocytosis
   GD3 [extracellular] -> GD3 [Golgi apparatus]

3002. Ganglioside Gd3 Endocytosis
   GD3 [extracellular] -> GD3 [lysosome]

3003. Transport of Gd3, Lysosomal
   GD3 [lysosome] -> GD3 [cytosol]

3004. Transport of Gd3, Mitochondrial
   GD3 [cytosol] -> GD3 [mitochondria]

3005. Ganglioside Gm1 Endocytosis
   Ganglioside Gm1 [extracellular] -> Ganglioside Gm1 [Golgi apparatus]

3006. Ganglioside Gm1 Endocytosis
   Ganglioside Gm1 [extracellular] -> Ganglioside Gm1 [lysosome]

3007. Ganglioside Gm2 Endocytosis
   GM2 [extracellular] -> GM2 [Golgi apparatus]

3008. Ganglioside Gm2 Endocytosis
   GM2 [extracellular] -> GM2 [lysosome]

3009. Ammonia Er Transport, Diffusion
   NH4+ [cytosol] <-> NH4+ [endoplasmic reticulum]

3010. Omega Hydroxy Testosterone Transport
   19-hydroxytestosterone [cytosol] <-> 19-hydroxytestosterone [endoplasmic reticulum]

3011. UDPgalactose Transport (Nuclear)
   UDP-galactose [cytosol] -> UDP-galactose [nucleus]

3012. UDPgalactose Transport, Endoplasmatic Reticulum
   UDP-galactose [cytosol] -> UDP-galactose [endoplasmic reticulum]

3013. Fatty Acid Intracellular Transport, Mitochondrial
   (9Z,12Z,15Z,18Z)-tetracosatetraenoyl-CoA [cytosol] <-> (9Z,12Z,15Z,18Z)-tetracosatetraenoyl-CoA [mitochondria]

3014. Fatty Acid Intracellular Transport, Mitochondrial
   (6Z,9Z,12Z,15Z,18Z)-tetracosapentaenoyl-CoA [cytosol] <-> (6Z,9Z,12Z,15Z,18Z)-tetracosapentaenoyl-CoA [mitochondria]

3015. Fatty Acid Intracellular Transport, Mitochondrial
   (9Z,12Z,15Z,18Z,21Z)-tetracosapentaenoyl-CoA [cytosol] <-> (9Z,12Z,15Z,18Z,21Z)-tetracosapentaenoyl-CoA [mitochondria]

3016. Phytoceramide Transport, Golgi Apparatus
   Phytoceramide [cytosol] -> Phytoceramide [Golgi apparatus]

3017. Phytoceramide Transport, Endoplasmatic Reticulum
   Phytoceramide [cytosol] -> Phytoceramide [endoplasmic reticulum]

3018. Sphingosine Intracellular Transport
   sphingosine [cytosol] <-> sphingosine [nucleus]

3019. Sphingosine Intracellular Transport
   sphingosine [cytosol] <-> sphingosine [Golgi apparatus]

3020. Dihydroceramide Transport, Golgi Apparatus
   dihydroceramide pool [cytosol] -> dihydroceramide pool [Golgi apparatus]

3021. Dihydroceramide Transport, Endoplasmatic Reticulum
   dihydroceramide pool [cytosol] -> dihydroceramide pool [endoplasmic reticulum]

3022. Phytosphingosine Transport, from Golgi to Cytosol (Flippase?)
   phytosphingosine [Golgi apparatus] -> phytosphingosine [cytosol]

3023. Phytosphingosine Transport, from Er to Cytosol (Flippase?)
   phytosphingosine [endoplasmic reticulum] -> phytosphingosine [cytosol]

3024. Transport of 3, 4-Dihydroxyphenylethanol via Passive Diffusion
   3,4-Dihydroxyphenylethanol [extracellular] <-> 3,4-Dihydroxyphenylethanol [cytosol]

3025. Galactocerebroside Intracellular Transport
   D-galactosyl-N-acylsphingosine [cytosol] <-> D-galactosyl-N-acylsphingosine [endoplasmic reticulum]

3026. Galactocerebroside Intracellular Transport
   D-galactosyl-N-acylsphingosine [cytosol] <-> D-galactosyl-N-acylsphingosine [nucleus]

3027. Ceramide Transport Protei
   ceramide pool [cytosol] <-> ceramide pool [nucleus]

3028. Transport of Gd1A
   GD1a [Golgi apparatus] -> GD1a [cytosol]

3029. Transport of Gd1A
   GD1a [cytosol] -> GD1a [nucleus]

3030. ADP/ATP Transporter, Golgi
   ADP [Golgi apparatus] + ATP [cytosol] -> ADP [cytosol] + ATP [Golgi apparatus]

3031. Transport of Gd1B
   GD1b [cytosol] <-> GD1b [lysosome]

3032. Adenosine 3', 5'-Bisphosphate Lysosome Transport
   PAP [lysosome] -> PAP [cytosol]

3033. Glucuronidated bile acid excretion (CA-24G)
   ATP [cytosol] + H2O [cytosol] + Cholic acid-24glucuronide, CA-24G [cytosol] -> ADP [cytosol] + H+ [cytosol] + Pi [cytosol] + Cholic acid-24glucuronide, CA-24G [extracellular]
   Genes: V3C99_008832 or V3C99_017265
   Evidence: PMID 10529008, 25210150

3034. Glucuronidated Compound Transport (CA-24G)
   Cholic acid-24glucuronide, CA-24G [cytosol] <-> Cholic acid-24glucuronide, CA-24G [endoplasmic reticulum]

3035. Cholic acid 3-sulfate ABC bile acid transporter
   ATP [cytosol] + H2O [cytosol] + Cholic acid 3-sulfate [cytosol] -> ADP [cytosol] + H+ [cytosol] + Pi [cytosol] + Cholic acid 3-sulfate [extracellular]
   Genes: V3C99_008832 or V3C99_017265
   Evidence: PMID 19131563, 25210150

3036. Glucuronidated bile acid excretion (CDCA-24G)
   ATP [cytosol] + H2O [cytosol] + Chenodeoxycholic acid-24glucuronide, CDCA-24G [cytosol] -> ADP [cytosol] + H+ [cytosol] + Pi [cytosol] + Chenodeoxycholic acid-24glucuronide, CDCA-24G [extracellular]
   Genes: V3C99_008832 or V3C99_017265
   Evidence: PMID 10529008, 25210150

3037. Glucuronidated Compound Transport (CDCA-24G)
   Chenodeoxycholic acid-24glucuronide, CDCA-24G [cytosol] <-> Chenodeoxycholic acid-24glucuronide, CDCA-24G [endoplasmic reticulum]

3038. Glucuronidated bile acid excretion (CDCA-3G)
   ATP [cytosol] + H2O [cytosol] + Chenodeoxycholic acid-3glucuronide, CDCA-3G [cytosol] -> ADP [cytosol] + H+ [cytosol] + Pi [cytosol] + Chenodeoxycholic acid-3glucuronide, CDCA-3G [extracellular]
   Genes: V3C99_008832 or V3C99_017265
   Evidence: PMID 10529008, 25210150

3039. Glucuronidated Compound Transport (CDCA-3G)
   Chenodeoxycholic acid-3glucuronide, CDCA-3G [cytosol] <-> Chenodeoxycholic acid-3glucuronide, CDCA-3G [endoplasmic reticulum]

3040. Glucuronidated bile acid excretion (DCA-24g)
   ATP [cytosol] + H2O [cytosol] + Deoxycholic acid-24glucuronide, CDA-24G [cytosol] -> ADP [cytosol] + H+ [cytosol] + Pi [cytosol] + Deoxycholic acid-24glucuronide, CDA-24G [extracellular]
   Genes: V3C99_008832 or V3C99_017265
   Evidence: PMID 10529008, 25210150

3041. Glucuronidated Compound Transport (DCA-24g)
   Deoxycholic acid-24glucuronide, CDA-24G [cytosol] <-> Deoxycholic acid-24glucuronide, CDA-24G [endoplasmic reticulum]

3042. Glucuronidated bile acid excretion (DCA-3G)
   ATP [cytosol] + H2O [cytosol] + Deoxycholic acid-3glucuronide, CDA-3G [cytosol] -> ADP [cytosol] + H+ [cytosol] + Pi [cytosol] + Deoxycholic acid-3glucuronide, CDA-3G [extracellular]
   Genes: V3C99_008832 or V3C99_017265
   Evidence: PMID 10529008, 25210150

3043. Glucuronidated Compound Transport (DCA-3G)
   Deoxycholic acid-3glucuronide, CDA-3G [cytosol] <-> Deoxycholic acid-3glucuronide, CDA-3G [endoplasmic reticulum]

3044. Deoxycholic acid 3-sulfate ABC bile acid transporter
   ATP [cytosol] + H2O [cytosol] + Deoxycholic acid 3-sulfate [cytosol] -> ADP [cytosol] + H+ [cytosol] + Pi [cytosol] + Deoxycholic acid 3-sulfate [extracellular]
   Genes: V3C99_008832 or V3C99_017265
   Evidence: PMID 19131563, 25210150

3045. Glycocholic acid 3-sulfate ABC bile acid transporter
   ATP [cytosol] + H2O [cytosol] + Glycocholic acid 3-sulfate [cytosol] -> ADP [cytosol] + H+ [cytosol] + Pi [cytosol] + Glycocholic acid 3-sulfate [extracellular]
   Genes: V3C99_008832 or V3C99_017265
   Evidence: PMID 19131563, 25210150

3046. Glycochenodeoxycholic acid 3-sulfate ABC bile acid transporter
   ATP [cytosol] + H2O [cytosol] + Glycochenodeoxycholic acid 3-sulfate [cytosol] -> ADP [cytosol] + H+ [cytosol] + Pi [cytosol] + Glycochenodeoxycholic acid 3-sulfate [extracellular]
   Genes: V3C99_008832 or V3C99_017265
   Evidence: PMID 19131563, 25210150

3047. Glycodeoxycholic acid 3-sulfate ABC bile acid transporter
   ATP [cytosol] + H2O [cytosol] + Glycodeoxycholic acid 3-sulfate [cytosol] -> ADP [cytosol] + H+ [cytosol] + Pi [cytosol] + Glycodeoxycholic acid 3-sulfate [extracellular]
   Genes: V3C99_008832 or V3C99_017265
   Evidence: PMID 19131563, 25210150

3048. Glycoursodeoxycholic acid 3-sulfate ABC bile acid transporter
   ATP [cytosol] + H2O [cytosol] + Glycoursodeoxycholic acid 3-sulfate [cytosol] -> ADP [cytosol] + H+ [cytosol] + Pi [cytosol] + Glycoursodeoxycholic acid 3-sulfate [extracellular]
   Genes: V3C99_008832 or V3C99_017265
   Evidence: PMID 19131563, 25210150

3049. Glucuronidated bile acid excretion (HCA-24G)
   ATP [cytosol] + H2O [cytosol] + Hyocholic acid-24glucuronide, HCA-24G [cytosol] -> ADP [cytosol] + H+ [cytosol] + Pi [cytosol] + Hyocholic acid-24glucuronide, HCA-24G [extracellular]
   Genes: V3C99_008832 or V3C99_017265
   Evidence: PMID 10529008, 25210150

3050. Glucuronidated Compound Transport (HCA-24G)
   Hyocholic acid-24glucuronide, HCA-24G [cytosol] <-> Hyocholic acid-24glucuronide, HCA-24G [endoplasmic reticulum]

3051. Glucuronidated bile acid excretion (HCA-6G)
   ATP [cytosol] + H2O [cytosol] + Hyocholic acid-6glucuronide, HCA-6G [cytosol] -> ADP [cytosol] + H+ [cytosol] + Pi [cytosol] + Hyocholic acid-6glucuronide, HCA-6G [extracellular]
   Genes: V3C99_008832 or V3C99_017265
   Evidence: PMID 10529008, 25210150

3052. Glucuronidated Compound Transport (HCA-6G)
   Hyocholic acid-6glucuronide, HCA-6G [cytosol] <-> Hyocholic acid-6glucuronide, HCA-6G [endoplasmic reticulum]

3053. Glucuronidated bile acid excretion (HDCA-24G)
   ATP [cytosol] + H2O [cytosol] + Hyodeoxycholic acid-24glucuronide, HDCA-24G [cytosol] -> ADP [cytosol] + H+ [cytosol] + Pi [cytosol] + Hyodeoxycholic acid-24glucuronide, HDCA-24G [extracellular]
   Genes: V3C99_008832 or V3C99_017265
   Evidence: PMID 10529008, 25210150

3054. Glucuronidated Compound Transport (HDCA-24G)
   Hyodeoxycholic acid-24glucuronide, HDCA-24G [cytosol] <-> Hyodeoxycholic acid-24glucuronide, HDCA-24G [endoplasmic reticulum]

3055. Glucuronidated bile acid excretion (HDCA-6G)
   ATP [cytosol] + H2O [cytosol] + Hyodeoxycholic acid-6glucuronide, HDCA-6G [cytosol] -> ADP [cytosol] + H+ [cytosol] + Pi [cytosol] + Hyodeoxycholic acid-6glucuronide, HDCA-6G [extracellular]
   Genes: V3C99_008832 or V3C99_017265
   Evidence: PMID 10529008, 25210150

3056. Glucuronidated Compound Transport (HDCA-6G)
   Hyodeoxycholic acid-6glucuronide, HDCA-6G [cytosol] <-> Hyodeoxycholic acid-6glucuronide, HDCA-6G [endoplasmic reticulum]

3057. Glucuronidated bile acid excretion (LCA-24G)
   ATP [cytosol] + H2O [cytosol] + Lithocholic acid-24glucuronide, CDCA-24G [cytosol] -> ADP [cytosol] + H+ [cytosol] + Pi [cytosol] + Lithocholic acid-24glucuronide, CDCA-24G [extracellular]
   Genes: V3C99_008832 or V3C99_017265
   Evidence: PMID 10529008, 25210150

3058. Glucuronidated Compound Transport (LCA-24G)
   Lithocholic acid-24glucuronide, CDCA-24G [cytosol] <-> Lithocholic acid-24glucuronide, CDCA-24G [endoplasmic reticulum]

3059. Glucuronidated bile acid excretion (LCA-3G)
   ATP [cytosol] + H2O [cytosol] + Lithocholic acid-3glucuronide, CDCA-3G [cytosol] -> ADP [cytosol] + H+ [cytosol] + Pi [cytosol] + Lithocholic acid-3glucuronide, CDCA-3G [extracellular]
   Genes: V3C99_008832 or V3C99_017265
   Evidence: PMID 10529008, 25210150

3060. Glucuronidated Compound Transport (LCA-3G)
   Lithocholic acid-3glucuronide, CDCA-3G [cytosol] <-> Lithocholic acid-3glucuronide, CDCA-3G [endoplasmic reticulum]

3061. Lithocholic acid 3-sulfate ABC bile acid transporter
   ATP [cytosol] + H2O [cytosol] + Lithocholic acid 3-sulfate [cytosol] -> ADP [cytosol] + H+ [cytosol] + Pi [cytosol] + Lithocholic acid 3-sulfate [extracellular]
   Genes: V3C99_008832 or V3C99_017265
   Evidence: PMID 19131563, 25210150

3062. Bile salt transport (hyodeoxycholic acid)
   hyodeoxycholate [cytosol] <-> hyodeoxycholate [endoplasmic reticulum]
   Evidence: PMID 15975683

3063. Taurocholic acid 3-sulfate ABC bile acid transporter
   ATP [cytosol] + H2O [cytosol] + Taurocholic acid 3-sulfate [cytosol] -> ADP [cytosol] + H+ [cytosol] + Pi [cytosol] + Taurocholic acid 3-sulfate [extracellular]
   Genes: V3C99_008832 or V3C99_017265
   Evidence: PMID 19131563, 25210150

3064. Taurochenodeoxycholic acid 3-sulfate ABC bile acid transporter
   ATP [cytosol] + H2O [cytosol] + Taurochenodeoxycholic acid 3-sulfate [cytosol] -> ADP [cytosol] + H+ [cytosol] + Pi [cytosol] + Taurochenodeoxycholic acid 3-sulfate [extracellular]
   Genes: V3C99_008832 or V3C99_017265
   Evidence: PMID 19131563, 25210150

3065. Taurodeoxycholic acid 3-sulfate ABC bile acid transporter
   ATP [cytosol] + H2O [cytosol] + Taurodeoxycholic acid 3-sulfate [cytosol] -> ADP [cytosol] + H+ [cytosol] + Pi [cytosol] + Taurodeoxycholic acid 3-sulfate [extracellular]
   Genes: V3C99_008832 or V3C99_017265
   Evidence: PMID 19131563, 25210150

3066. Tauroursodeoxycholic acid 3-sulfate ABC bile acid transporter
   ATP [cytosol] + H2O [cytosol] + Tauroursodeoxycholic acid 3-sulfate [cytosol] -> ADP [cytosol] + H+ [cytosol] + Pi [cytosol] + Tauroursodeoxycholic acid 3-sulfate [extracellular]
   Genes: V3C99_008832 or V3C99_017265
   Evidence: PMID 19131563, 25210150

3067. Ursodeoxycholic acid 3-sulfate ABC bile acid transporter
   ATP [cytosol] + H2O [cytosol] + Ursodeoxycholic acid 3-sulfate [cytosol] -> ADP [cytosol] + H+ [cytosol] + Pi [cytosol] + Ursodeoxycholic acid 3-sulfate [extracellular]
   Genes: V3C99_008832 or V3C99_017265
   Evidence: PMID 19131563, 25210150

3068. 1A25HVITD2tm
   1-alpha,25-dihydroxyvitamin D2 [mitochondria] <-> 1-alpha,25-dihydroxyvitamin D2 [cytosol]

3069. 1A25HVITD2t
   1-alpha,25-dihydroxyvitamin D2 [cytosol] <-> 1-alpha,25-dihydroxyvitamin D2 [extracellular]

3070. GLACtm
   D-glucurono-6,3-lactone [cytosol] <-> D-glucurono-6,3-lactone [mitochondria]

3071. PIt2mi
   H+ [inner mitochondria] + Pi [inner mitochondria] -> H+ [mitochondria] + Pi [mitochondria]
   Genes: V3C99_008670

3072. Htmi
   H+ [inner mitochondria] -> H+ [mitochondria]
   Genes: V3C99_015161

3073. MAR10023
   biomass [cytosol] -> biomass [extracellular]

3074. acyl-CoA pool transport (Cytosol to Peroxisome)
   acyl-CoA pool [cytosol] <-> acyl-CoA pool [peroxisome]

3075. TAG-chylomicron pool transport (Cytosol to Extracellular)
   TAG-chylomicron pool [cytosol] -> TAG-chylomicron pool [extracellular]

3076. TAG-chylomicron pool transport (Cytosol to Lysosome)
   TAG-chylomicron pool [cytosol] <-> TAG-chylomicron pool [lysosome]

3077. 1,2-diacylglycerol-LD-PC pool transport(Cytosol to Golgi apparatus)
   1,2-diacylglycerol-LD-PC pool [cytosol] <-> 1,2-diacylglycerol-LD-PC pool [Golgi apparatus]

Subsystem: Transport reactions